One subsystem of EMBL GEMs Salinimicrobium xinjiangense DSM 19287, a genome-scale metabolic model of Salinimicrobium xinjiangense DSM 19287: 10 reactions and 11 genes.
The model file names no subsystems; reactions are grouped by the subsystem or pathway that their identifiers have in BiGG, VMH, KEGG or MetaCyc, so a group may be only a fragment of its pathway.

1. Aspartate kinase, EC 2.7.2.4
   L-Aspartate + ATP <=> 4-Phospho-L-aspartate + ADP  (cytosol)
   Genes: WP_029036123.1 or WP_029037231.1

2. Aspartate-semialdehyde dehydrogenase, EC 1.2.1.11
   L-Aspartate 4-semialdehyde + NADP+ + Phosphate <=> 4-Phospho-L-aspartate + H+ + NADPH  (cytosol)
   Genes: WP_029036436.1

3. L-allo-threonine dehydrogenase, EC 1.1.1.381
   L-Allo-threonine + NADP+ <=> L-2-Amino-3-oxobutanoate + H+ + NADPH  (cytosol)
   Genes: WP_029038104.1

4. Homoserine dehydrogenase (NADPH), EC 1.1.1.3
   L-Homoserine + NADP+ <=> L-Aspartate 4-semialdehyde + H+ + NADPH  (cytosol)
   Genes: WP_029037231.1

5. Dihydrodipicolinate synthase
   L-Aspartate 4-semialdehyde + Pyruvate => 2,3-Dihydrodipicolinate + H+ + 2 H2O  (cytosol)
   Genes: WP_029037447.1

6. Succinyl-diaminopimelate desuccinylase, EC 3.5.1.18
   H2O + N-Succinyl-LL-2,6-diaminoheptanedioate => LL-2,6-Diaminoheptanedioate + Succinate  (cytosol)
   Genes: WP_029036625.1

7. Diaminopimelate epimerase, EC 5.1.1.7
   LL-2,6-Diaminoheptanedioate <=> Meso-2,6-Diaminoheptanedioate  (cytosol)
   Genes: WP_029037426.1

8. Diaminopimelate decarboxylase, EC 4.1.1.20
   Meso-2,6-Diaminoheptanedioate + H+ => CO2 + L-Lysine  (cytosol)
   Genes: WP_029037844.1

9. Succinyldiaminopimelate transaminase, EC 2.6.1.17
   2-Oxoglutarate + N-Succinyl-LL-2,6-diaminoheptanedioate <=> L-Glutamate + N-Succinyl-2-L-amino-6-oxoheptanedioate  (cytosol)
   Genes: WP_029037225.1

10. Tetrahydrodipicolinate succinylase, EC 2.3.1.117
   H2O + Succinyl-CoA + 2,3,4,5-Tetrahydrodipicolinate => CoA + N-Succinyl-2-L-amino-6-oxoheptanedioate  (cytosol)
   Genes: WP_029037817.1 or WP_084625558.1

Genes: WP_029036436.1, WP_029036123.1, WP_029037231.1, WP_029038104.1, WP_029037844.1, WP_029037426.1, WP_029037447.1, WP_029036625.1, WP_029037225.1, WP_029037817.1, WP_084625558.1

Subsystem: Threonine and Lysine Metabolism